Organism: Spirodela polyrhiza
Source: MapMan bin assignment (MapMan store resource 545)

Genes assigned to this bin (1):
- spipo2g0040800

MapMan bin: Chromatin organisation > nucleosome remodeling > SWR1 chromatin remodeling complex > SWR1/NuA4-complexes shared module > recruitment factor component SWC4
Identifier: 12.4.4.7.3
Parent bin: Chromatin organisation > nucleosome remodeling > SWR1 chromatin remodeling complex > SWR1/NuA4-complexes shared module
